# Phosphotransferase system (PTS) - Burkholderia territorii
KEGG pathway btei02060
Organism: Burkholderia territorii (Prokaryotes > Bacteria > Betaproteobacteria > Burkholderia)
The steps and any description are KEGG's general ones. This genome's genes are matched to them by orthology.
Class: Environmental Information Processing > Membrane transport

Interactions and regulation (reference wiring, genes placed by orthology)
  Key: -> activation, -| inhibition, => induced expression, =| repressed expression, --- binding, -+- dissociation, ..> indirect effect, -/- lost interaction, ... state change.
  WS51_24655 [ptsI] -> WS51_24660 [ptsH]/WS51_27425 [ptsH] (phosphorylation)
  WS51_24660 [ptsH]/WS51_27425 [ptsH] -> WS51_24465 [nagE]; WS51_24665 [manXa] (phosphorylation)
  WS51_24665 [manXa] is linked to D-Mannose 6-phosphate (relation type not given)
  WS51_24465 [nagE] is linked to N-Acetyl-D-glucosamine 6-phosphate (relation type not given)
  WS51_24655 [ptsI] -> WS51_24470 [fruB]/WS51_24660 [ptsH]/WS51_27425 [ptsH] (phosphorylation)
  D-Mannose is linked to WS51_24665 [manXa] (relation type not given)
  N-Acetyl-D-glucosamine is linked to WS51_24465 [nagE] (relation type not given)
  Nitrogen is linked to WS51_24320 [ptsN] (relation type not given)

Genes
  WS51_24655: phosphoenolpyruvate--protein phosphotransferase [K08483; EC 2.7.3.9]
  WS51_24660: phosphocarrier protein HPr [K02784]
  WS51_27425: phosphate ABC transporter permease [K02784]
  WS51_24465: PTS N-acetyl-D-glucosamine transporter [K02804; EC 2.7.1.193]
  WS51_24665: PTS fructose transporter subunit IIA [K02793; EC 2.7.1.191]
  WS51_24470: PTS glucose transporter subunit IIA [K23993; EC 2.7.3.9, 2.7.1.202]
  WS51_24320: PTS sugar transporter subunit IIA [K02806; EC 2.7.1.-]
